A KEGG organism pathway
Organism: Imperialibacter sp. tig00000051 (Prokaryotes > Bacteria > Bacteroidota > Imperialibacter)
The steps and any description are KEGG's general ones. This genome's genes are matched to them by orthology.
Only part of this genome's gene assignments is listed here.

Genes
  ligA (ACMVP2_25330): DNA ligase (NAD+) [K01972; EC 6.5.1.2]
  dnaB (ACMVP2_23830): replicative DNA helicase [K02314; EC 5.6.2.3]
  dnaG (ACMVP2_16525): DNA primase [K02316; EC 2.7.7.101]
  polA (ACMVP2_10450): DNA polymerase I [K02335; EC 2.7.7.7]
  dnaN (ACMVP2_03545): DNA polymerase III subunit beta [K02338; EC 2.7.7.7]
  ACMVP2_09050: ATP-binding protein [K02341; EC 2.7.7.7]
  dnaX (ACMVP2_07830): DNA polymerase III subunit gamma/tau [K02343; EC 2.7.7.7]
  rnhA (ACMVP2_20845): ribonuclease HI [K03469; EC 3.1.26.4]

The pathway described above: DNA replication - Imperialibacter sp. tig00000051
KEGG pathway imp03030
Class: Genetic Information Processing > Replication and repair

A complex network of interacting proteins and enzymes is required for DNA replication. Generally, DNA replication follows a multistep enzymatic pathway. At the DNA replication fork, a DNA helicase (DnaB or MCM complex) precedes the DNA synthetic machinery and unwinds the duplex parental DNA in cooperation with the SSB or RPA. On the leading strand, replication occurs continuously in a 5 to 3 direction, whereas on the lagging strand, DNA replication occurs discontinuously by synthesis and joining of short Okazaki fragments. In prokaryotes, the leading strand replication apparatus consists of a DNA polymerase (pol III core), a sliding clamp (beta), and a clamp loader (gamma delta complex). The DNA primase (DnaG) is needed to form RNA primers. Normally, during replication of the lagging-strand DNA template, an RNA primer is removed either by an RNase H or by the 5 to 3 exonuclease activity of DNA pol I, and the DNA ligase joins the Okazaki fragments. In eukaryotes, three DNA polymerases (alpha, delta, and epsilon) have been identified. DNA primase forms a permanent complex with DNA polymerase alpha. PCNA and RFC function as a clamp and a clamp loader. FEN 1 and RNase H1 remove the RNA from the Okazaki fragments and DNA ligase I joins the DNA.
